M0R692
Organism: Rattus norvegicus (translated from human by orthology)
Identifier: M0R692

Regulation collected from pathway and interaction resources:
1. Arid3a acts on M0R692 [SPIKE; PMID 12193717]
2. Foxp3 regulates transcription of M0R692 [HTRIdb; PMID 20554955]
3. Transcription factors without a cited paper, each regulates transcription of M0R692: Arid3a [TFe, DoRothEA confidence A]